Pathway: Hematopoietic cell lineage - Dasypus novemcinctus (nine-banded armadillo)
KEGG pathway dnm04640
Organism: Dasypus novemcinctus (nine-banded armadillo) (Eukaryotes > Animals > Mammals > other Eutheria)
Derived from the reference map by orthology, which does not show that the pathway is active here.
Class: Organismal Systems > Immune system

[Genes]
- DNTT (101442590): DNA nucleotidylexotransferase [K00977; EC 2.7.7.31]
- CD38 (101429735): ADP-ribosyl cyclase/cyclic ADP-ribose hydrolase 1 [K01242; EC 3.2.2.6, 2.4.99.20]
- MME (101427480): neprilysin [K01389; EC 3.4.24.11]
- TNF (101420445): tumor necrosis factor [K03156]
- CD55 (101426939): complement decay-accelerating factor isoform X1 [K04006]
- 101430310: complement receptor type 1 [K04011]
- IL1A (101441434): interleukin-1 alpha isoform X1 [K04383]
- IL1R1 (101447218): interleukin-1 receptor type 1 isoform X1 [K04386]
- IL1R2 (101446780): interleukin-1 receptor type 2 [K04387]
- 101425522: monocyte differentiation antigen CD14 [K04391]
- 101428020: monocyte differentiation antigen CD14 [K04391]
- IL1B (101445167): interleukin-1 beta [K04519]
- IL3 (105746654): interleukin 3 [K04736]
- IL6R (101421663): interleukin-6 receptor subunit alpha [K05055]
- IL11RA (101424295): interleukin-11 receptor subunit alpha isoform X1 [K05056]
- CSF3R (101437378): granulocyte colony-stimulating factor receptor isoform X1 [K05061]
- IL5RA (101427791): interleukin-5 receptor subunit alpha isoform X1 [K05067]
- IL2RA (101410814): interleukin-2 receptor subunit alpha [K05068]
- IL4R (101433800): interleukin-4 receptor subunit alpha [K05071]
- IL7R (101443015): interleukin-7 receptor subunit alpha isoform X1 [K05072]
- IL9R (101426049): interleukin-9 receptor [K05073]
- EPOR (101428720): erythropoietin receptor [K05079]
- CSF1R (101446468): macrophage colony-stimulating factor 1 receptor [K05090; EC 2.7.10.1]
- KIT (101427287): mast/stem cell growth factor receptor Kit isoform X1 [K05091; EC 2.7.10.1]
- FLT3 (101424442): receptor-type tyrosine-protein kinase FLT3 isoform X1 [K05092; EC 2.7.10.1]
- 101429481: interleukin 6 [K05405]
- IL6 (101443963): interleukin-6 [K05405]
- IL11 (101444748): interleukin-11 [K05417]
- CSF3 (101432315): granulocyte colony-stimulating factor [K05423]
- CSF2 (101424799): granulocyte-macrophage colony-stimulating factor [K05427]
- IL5 (101444845): interleukin-5 [K05428]
- IL4 (101420628): interleukin-4 [K05430]
- IL7 (101423605): interleukin-7 [K05431]
- EPO (101442445): erythropoietin [K05437]
- CSF1 (101433349): macrophage colony-stimulating factor 1 isoform X1 [K05453]
- FLT3LG (101418565): fms-related tyrosine kinase 3 ligand isoform X1 [K05454]
- KITLG (101413067): kit ligand isoform X1 [K05461]
- CD44 (101420398): CD44 antigen [K06256]
- CD36 (101447090): LOW QUALITY PROTEIN: platelet glycoprotein 4 [K06259]
- GP5 (101445196): platelet glycoprotein V [K06260]
- GP1BA (101438740): platelet glycoprotein Ib alpha chain [K06261]
- GP1BB (101413822): platelet glycoprotein Ib beta chain [K06262]
- GP9 (101441009): platelet glycoprotein IX [K06263]
- CD1E (101412146): T-cell surface glycoprotein CD1 [K06448]
- CD1D (101423476): T-cell surface glycoprotein CD1 [K06448]
- CD2 (101421117): T-cell surface antigen CD2 isoform X1 [K06449]
- CD3D (101413471): T-cell surface glycoprotein CD3 delta chain [K06450]
- CD3E (101421796): T-cell surface glycoprotein CD3 epsilon chain [K06451]
- CD3G (101412450): T-cell surface glycoprotein CD3 gamma chain isoform X1 [K06452]
- CD4 (101411381): T-cell surface glycoprotein CD4 isoform X1 [K06454]
- CD5 (101445942): T-cell surface glycoprotein CD5 [K06455]
- CD8A (101423203): T-cell surface glycoprotein CD8 alpha chain [K06458]
- CD8B (101421485): T-cell surface glycoprotein CD8 beta chain [K06459]
- CD9 (101433344): CD9 antigen [K06460]
- ITGAM (101432429): integrin alpha-M [K06461]
- CD19 (101446368): B-lymphocyte antigen CD19 [K06465]
- MS4A1 (101413345): B-lymphocyte antigen CD20 [K06466]
- CD22 (101447165): B-cell receptor CD22 [K06467]
- 101431438: CD33 antigen [K06473]
- CD34 (101434106): hematopoietic progenitor cell antigen CD34 [K06474]
- CD37 (101423553): CD37 antigen [K06475]
- ITGA2B (101446901): integrin alpha-IIb isoform X1 [K06476]
- ITGA1 (101414193): LOW QUALITY PROTEIN: integrin alpha-1 [K06480]
- ITGA2 (101416957): LOW QUALITY PROTEIN: integrin alpha-2 [K06481]
- ITGA3 (101425091): integrin alpha-3 [K06482]
- ITGA4 (101425815): integrin alpha-4 [K06483]
- ITGA5 (101422146): integrin alpha-5 [K06484]
- ITGA6 (101416334): integrin alpha-6 isoform X1 [K06485]
- ITGB3 (101436471): integrin beta-3 [K06493]
- FCGR1A (101427594): high affinity immunoglobulin gamma Fc receptor I-like [K06498]
- TFRC (101429828): transferrin receptor protein 1 [K06503]
- GYPA (101436962): glycophorin A [K06575]
- 101415145: MHC class II antigen [K06752]
- 101415573: MHC class II antigen [K06752]
- 101417015: MHC class II antigen [K06752]
- 101417743: MHC class II antigen [K06752]
- 101421271: MHC class II antigen [K06752]
- 101421706: MHC class II antigen [K06752]
- 101433781: MHC class II antigen [K06752]
- 101435501: MHC class II antigen [K06752]
- 101435917: MHC class II antigen [K06752]
- 101436345: MHC class II antigen [K06752]
- 101437028: MHC class II antigen [K06752]
- 101437751: MHC class II antigen [K06752]
- 101438478: MHC class II antigen [K06752]
- 101440773: MHC class II antigen [K06752]
- 101443412: MHC class II antigen [K06752]
- THPO (101428927): thrombopoietin isoform X1 [K06854]
- 101423469: putative V-set and immunoglobulin domain-containing-like protein IGHV4OR15-8 [K06856]
- ANPEP (101433954): LOW QUALITY PROTEIN: aminopeptidase N [K11140; EC 3.4.11.2]
